Pathway: Pentose and glucuronate interconversions - Etheostoma cragini (Arkansas darter)
KEGG pathway ecra00040
Organism: Etheostoma cragini (Arkansas darter) (Eukaryotes > Animals > Fishes > other Teleostei)
Projected from a reference pathway through KEGG orthologs, so not all of it need apply to this organism.
Class: Metabolism > Carbohydrate metabolism

## Glucuronate pathway (uronate pathway) (module M00014, partly present)
(1) UDP-glucose <=> UDP-glucuronate. UDP-glucose + H2O + 2 NAD+ <=> UDP-glucuronate + 2 NADH + 2 H+ (R00286, EC 1.1.1.22). Catalysed by UDPglucose 6-dehydrogenase: ugdh (117936035).
(2) UDP-glucuronate <=> beta-D-Glucuronoside. UDP-glucuronate + ROH <=> UDP + beta-D-Glucuronoside (R01383, EC 2.4.1.17). Catalysed by glucuronosyltransferase: 117934781, 117934783, 117936810, 117944407, 117944570, ugt2b3 (117945533), 117949182, 117949188, 117949195, 117949640, 117952652, 117954803, ugt5d1 (117955866).
(3) beta-D-Glucuronoside => D-Glucuronate. H2O + beta-D-Glucuronoside <=> D-Glucuronate + Alcohol (R01478, EC 3.2.1.31). Catalysed by beta-glucuronidase: gusb (117956084); klotho: kl (117955230).
(4) D-Glucuronate <=> L-Gulonate. L-Gulonate + NADP+ <=> D-Glucuronate + NADPH + H+ (R01481, EC 1.1.1.2). Catalysed by alcohol dehydrogenase (NADP+): akr1a1a (117945230), akr1a1b (117949878).
(5) L-Gulonate <=> 3-Dehydro-L-gulonate. L-Gulonate + NAD+ <=> 3-Dehydro-L-gulonate + NADH + H+ (R02640, EC 1.1.1.45). Catalysed by L-gulonate 3-dehydrogenase: cryl1 (117953287).
(6) 3-Dehydro-L-gulonate <=> L-Xylulose. Reaction R01905. No gene is listed for this step.
(7) L-Xylulose <=> Xylitol. Xylitol + NADP+ <=> L-Xylulose + NADPH + H+ (R01904, EC 1.1.1.10). Catalysed by L-xylulose reductase: dcxr (117936770).
(8) Xylitol <=> D-Xylulose. Xylitol + NAD+ <=> D-Xylulose + NADH + H+ (R01896, EC 1.1.1.14). Catalysed by L-iditol 2-dehydrogenase: sord (117959468).
(9) D-Xylulose <=> D-Xylulose 5-phosphate. Reaction R01639. No gene is listed for this step.

## Further reactions
  D-Glucose 1-phosphate => UDP-glucose. UTP + D-Glucose 1-phosphate <=> Diphosphate + UDP-glucose (R00289, EC 2.7.7.9). Catalysed by UTP--glucose-1-phosphate uridylyltransferase: 117956986, ugp2b (117960074).
  D-Glucuronate <=> D-Glucuronate 1-phosphate. ATP + D-Glucuronate <=> ADP + D-Glucuronate 1-phosphate (R01476, EC 2.7.1.43). Catalysed by glucuronokinase: gkup (117941984).
  Xylitol <=> D-Xylose. Xylitol + NADP+ <=> D-Xylose + NADPH + H+ (R01431, EC 1.1.1.21). Catalysed by aldehyde reductase: 117938468.
  D-Xylose => D-Xylonolactone. D-Xylose + NADP+ <=> D-Xylonolactone + NADPH + H+ (R01430, EC 1.1.1.179). Catalysed by dihydrodiol dehydrogenase / D-xylose 1-dehydrogenase (NADP): dhdh.2 (117942893).
  D-Xylose <=> D-Xylulose (R01432, EC 5.3.1.5). Catalysed by xylose isomerase: 117946153.
  D-Ribulose 5-phosphate <=> D-Xylulose 5-phosphate (R01529, EC 5.1.3.1). Catalysed by ribulose-phosphate 3-epimerase: rpe (117952364).
  D-Ribulose <=> D-Ribulose 5-phosphate. ATP + D-Ribulose <=> ADP + D-Ribulose 5-phosphate (R01526, EC 2.7.1.47). Catalysed by D-ribulokinase: fggy (117953874).
  L-Arabitol <=> L-Arabinose. L-Arabitol + NAD+ <=> L-Arabinose + NADH + H+ (R01758, EC 1.1.1.21). Catalysed by aldehyde reductase: 117938468.
  L-Arabitol <=> L-Arabinose. L-Arabitol + NADP+ <=> L-Arabinose + NADPH + H+ (R01759, EC 1.1.1.21). Catalysed by aldehyde reductase: 117938468.
  D-Ribitol 5-phosphate <=> CDP-ribitol. CTP + D-Ribitol 5-phosphate <=> Diphosphate + CDP-ribitol (R02921, EC 2.7.7.40). Catalysed by D-ribitol-5-phosphate cytidylyltransferase: crppa (117945838).
